Organism: Glycine max
Source: MapMan bin assignment (PLAZA 5.0)

Precursor polypeptide (4):
LOC100306489 LOC100306194 LOC100803494 Glyma.06G069400

Receptor (3):
LOC100305447, LOC100777473, LOC100810872

MapMan bin: Phytohormone action > signalling peptides > NCRP (non-cysteine-rich-peptide) category > PNP-peptide activity
Identifier: 11.10.1.12
Parent bin: Phytohormone action > signalling peptides > NCRP (non-cysteine-rich-peptide) category
Child terms with annotated genes: Phytohormone action > signalling peptides > NCRP (non-cysteine-rich-peptide) category > PNP-peptide activity > PNP precursor polypeptide (4); Phytohormone action > signalling peptides > NCRP (non-cysteine-rich-peptide) category > PNP-peptide activity > PNP peptide receptor (PNP-R) (3)
